Gluconeogenesis in Colletotrichum simmondsii

Class: Carbohydrate biosynthesis. Proteins placed by automatic annotation (unreviewed entries).

Member: triose-phosphate isomerase (EC 5.3.1.1). Genes: CSIM01_01947 (A0A135SGA5), CSIM01_00491 (A0A135SJ29)
  D-glyceraldehyde 3-phosphate = dihydroxyacetone phosphate [RHEA:18585]
Member: phosphoenolpyruvate carboxykinase (ATP) (EC 4.1.1.49). Genes: CSIM01_06858 (A0A135TF40)
  oxaloacetate + ATP = phosphoenolpyruvate + ADP + CO2 [RHEA:18617]
Member: pyruvate carboxylase (EC 6.4.1.1). Genes: CSIM01_11898 (A0A135TMC1)
  hydrogencarbonate + pyruvate + ATP = oxaloacetate + ADP + phosphate + H(+) [RHEA:20844]
